L-tryptophan biosynthesis in Williamwhitmania taraxaci

Class: Amino-acid biosynthesis. Proteins placed by automatic annotation (unreviewed entries).

Sub-pathway: L-tryptophan from chorismate
Step 2 of 5: anthranilate phosphoribosyltransferase (EC 2.4.2.18). Genes: trpD (SAMN05216323_103211, A0A1G6LQL8)
  N-(5-phospho-beta-D-ribosyl)anthranilate + diphosphate = 5-phospho-alpha-D-ribose 1-diphosphate + anthranilate [RHEA:11768]
Step 3 of 5: phosphoribosylanthranilate isomerase (EC 5.3.1.24). Genes: trpF (SAMN05216323_10329, A0A1G6LNX6)
  N-(5-phospho-beta-D-ribosyl)anthranilate = 1-(2-carboxyphenylamino)-1-deoxy-D-ribulose 5-phosphate [RHEA:21540]
Step 4 of 5: indole-3-glycerol-phosphate synthase (EC 4.1.1.48). Genes: SAMN05216323_103210 (A0A1G6LQH4)
  1-(2-carboxyphenylamino)-1-deoxy-D-ribulose 5-phosphate + H(+) = (1S,2R)-1-C-(indol-3-yl)glycerol 3-phosphate + CO2 + H2O [RHEA:23476]
Step 5 of 5: tryptophan synthase (EC 4.2.1.20). Genes: trpB (SAMN05216323_10328, A0A1G6LNV4), trpA (SAMN05216323_10327, A0A1G6LQ70)
  (1S,2R)-1-C-(indol-3-yl)glycerol 3-phosphate + L-serine = D-glyceraldehyde 3-phosphate + L-tryptophan + H2O [RHEA:10532]
